Glycolysis/gluconeogenesis in Enterobacter cloacae ERR2221156
Subsystem of AGORA2 Enterobacter cloacae ERR2221156, a genome-scale metabolic model of Enterobacter cloacae ERR2221156, version 2.01. It holds 36 reactions and 46 genes.

- H2O + Salicin 6-phosphate -> 2-(Hydroxymethyl)phenol + D-Glucose 6-phosphate in the cytosol. 6-phospho-beta-glucosidase (EC 3.2.1.86), encoded by ERR2221156.contigs.RAST.CDS.24 or ERR2221156.contigs.RAST.CDS.4414 or ERR2221156.contigs.RAST.CDS.84 or ERR2221156.contigs.RAST.CDS.19 or ERR2221156.contigs.RAST.CDS.1321 or ERR2221156.contigs.RAST.CDS.2774 or ERR2221156.contigs.RAST.CDS.97.
- D-Glucose 6-phosphate <-> beta-D-glucose 6-phosphate in the cytosol. alpha-D-Glucose 6-phosphate ketol-isomerase (EC 5.3.1.9), encoded by ERR2221156.contigs.RAST.CDS.2236 or ERR2221156.contigs.RAST.CDS.1421.
- beta-D-glucose 6-phosphate <-> D-Fructose 6-phosphate in the cytosol. beta-D-Glucose 6-phosphate ketol-isomerase (EC 5.3.1.9), encoded by ERR2221156.contigs.RAST.CDS.1421 or ERR2221156.contigs.RAST.CDS.2236.
- ATP + D-Fructose 6-phosphate -> ADP + D-Fructose 1,6-bisphosphate + H+ in the cytosol. Phosphofructokinase (EC 2.7.1.11), encoded by ERR2221156.contigs.RAST.CDS.3766 or ERR2221156.contigs.RAST.CDS.135.
- D-Fructose 1,6-bisphosphate <-> Dihydroxyacetone phosphate + Glyceraldehyde 3-phosphate in the cytosol. Fructose-Bisphosphate Aldolase (EC 4.1.2.13), encoded by ERR2221156.contigs.RAST.CDS.4436 or ERR2221156.contigs.RAST.CDS.3985.
- Dihydroxyacetone phosphate <-> Glyceraldehyde 3-phosphate in the cytosol. Triose-Phosphate Isomerase (EC 5.3.1.1), encoded by ERR2221156.contigs.RAST.CDS.131.
- Glyceraldehyde 3-phosphate + NAD+ + phosphate <-> 3-Phospho-D-glyceroyl phosphate + H+ + NADH in the cytosol. Glyceraldehyde-3-Phosphate Dehydrogenase (EC 1.2.1.12, 1.2.1.59), encoded by ERR2221156.contigs.RAST.CDS.3719 or ERR2221156.contigs.RAST.CDS.4298.
- 3-Phospho-D-glyceroyl phosphate + H2O -> 3-Phospho-D-glycerate + H+ + phosphate in the cytosol. Acylphosphatase (EC 3.6.1.7), encoded by ERR2221156.contigs.RAST.CDS.2117.
- 3-Phospho-D-glycerate + ATP <-> 3-Phospho-D-glyceroyl phosphate + ADP in the cytosol. Phosphoglycerate Kinase (EC 2.7.2.3), encoded by ERR2221156.contigs.RAST.CDS.4437.
- D-Glycerate 2-phosphate <-> 3-Phospho-D-glycerate in the cytosol. Phosphoglycerate Mutase (EC 5.4.2.1, 5.4.2.11, 5.4.2.12), encoded by (ERR2221156.contigs.RAST.CDS.1704 or ERR2221156.contigs.RAST.CDS.2206) or (ERR2221156.contigs.RAST.CDS.1542 or ERR2221156.contigs.RAST.CDS.1543).
- D-Fructose 1,6-bisphosphate + H2O -> D-Fructose 6-phosphate + phosphate in the cytosol. Fructose-Bisphosphatase (EC 3.1.3.11), encoded by ERR2221156.contigs.RAST.CDS.127 or ERR2221156.contigs.RAST.CDS.1023.
- D-Glucose 6-phosphate <-> D-Fructose 6-phosphate in the cytosol. Glucose-6-Phosphate Isomerase (EC 5.3.1.9), encoded by ERR2221156.contigs.RAST.CDS.2236 or ERR2221156.contigs.RAST.CDS.1421.
- beta D-Glucose 1-phosphate <-> beta-D-glucose 6-phosphate in the cytosol. phosphoglucomutase (EC 5.4.2.2), encoded by ERR2221156.contigs.RAST.CDS.3612.
- D-Glucose 1-phosphate <-> D-Glucose 6-phosphate in the cytosol. Phosphoglucomutase (EC 5.4.2.2, 5.4.2.5, 5.4.2.8), encoded by ERR2221156.contigs.RAST.CDS.621.
- H2O + Salicin 6-phosphate -> 2-(Hydroxymethyl)phenol + beta-D-glucose 6-phosphate in the cytosol. Salicin 6 phosphate glucohydrolase (EC 3.2.1.86), encoded by ERR2221156.contigs.RAST.CDS.3425 or (ERR2221156.contigs.RAST.CDS.97 or ERR2221156.contigs.RAST.CDS.2774 or ERR2221156.contigs.RAST.CDS.1321 or ERR2221156.contigs.RAST.CDS.84 or ERR2221156.contigs.RAST.CDS.4414 or ERR2221156.contigs.RAST.CDS.19 or ERR2221156.contigs.RAST.CDS.24).
- Arbutin 6-phosphate + H2O -> D-Glucose 6-phosphate + Hydroquinone in the cytosol. Arbutin 6-phosphate glucohydrolase (EC 3.2.1.86), encoded by ERR2221156.contigs.RAST.CDS.84 or ERR2221156.contigs.RAST.CDS.4414 or ERR2221156.contigs.RAST.CDS.19 or ERR2221156.contigs.RAST.CDS.24 or ERR2221156.contigs.RAST.CDS.97 or ERR2221156.contigs.RAST.CDS.2774 or ERR2221156.contigs.RAST.CDS.1321.
- Arbutin 6-phosphate + H2O -> beta-D-glucose 6-phosphate + Hydroquinone in the cytosol. Arbutin 6-phosphate glucohydrolase (EC 3.2.1.86), encoded by ERR2221156.contigs.RAST.CDS.3425 or (ERR2221156.contigs.RAST.CDS.24 or ERR2221156.contigs.RAST.CDS.84 or ERR2221156.contigs.RAST.CDS.4414 or ERR2221156.contigs.RAST.CDS.19 or ERR2221156.contigs.RAST.CDS.1321 or ERR2221156.contigs.RAST.CDS.2774 or ERR2221156.contigs.RAST.CDS.97).
- Ethanol + NAD+ <-> Acetaldehyde + H+ + NADH in the cytosol. alcohol dehydrogenase (ethanol) (EC 1.1.1.1, 1.1.1.71), encoded by ERR2221156.contigs.RAST.CDS.686 or ERR2221156.contigs.RAST.CDS.2003 or ERR2221156.contigs.RAST.CDS.4745 or ERR2221156.contigs.RAST.CDS.3526.
- Acetaldehyde + H2O + NAD+ -> Acetate + 2 H+ + NADH in the cytosol. Aldehyde Dehydrogenase (Acetaldehyde, NAD) (EC 1.2.1.3, 1.2.1.5), encoded by ERR2221156.contigs.RAST.CDS.4442.
- Acetate + ATP + CoA -> Acetyl-CoA + AMP + Diphosphate in the cytosol. Acetyl Coenzyme A Synthetase (EC 6.2.1.1), encoded by ERR2221156.contigs.RAST.CDS.1479.
- S-Acetyldihydrolipoamide + CoA <-> Acetyl-CoA + dihydrolipoamide in the cytosol. pyruvate dehydrogenase (dihydrolipoamide) reversible (EC 2.3.1.12), encoded by ERR2221156.contigs.RAST.CDS.2312.
- dihydrolipoamide + NAD+ -> H+ + lipoamide + NADH in the cytosol. pyruvate dehydrogenase (dihydrolipoamide dehydrogenase) (EC 1.8.1.4), encoded by ERR2221156.contigs.RAST.CDS.2313 or ERR2221156.contigs.RAST.CDS.2313.
- Acetaldehyde + Thiamine diphosphate <-> Hydroxy ethyl Thiamin diphosphate in the cytosol. Thiamin diphosphate carboxylase, encoded by ERR2221156.contigs.RAST.CDS.2640.
- 6-Phospho-beta-D-glucosyl-(1,4)-D-glucose + H2O -> D-Glucose 6-phosphate + D-glucose in the cytosol. 6-phospho-beta-glucosidase (EC 3.2.1.86), encoded by ERR2221156.contigs.RAST.CDS.84 or ERR2221156.contigs.RAST.CDS.4414 or ERR2221156.contigs.RAST.CDS.19 or ERR2221156.contigs.RAST.CDS.24 or ERR2221156.contigs.RAST.CDS.97 or ERR2221156.contigs.RAST.CDS.2774 or ERR2221156.contigs.RAST.CDS.1321.
- beta D-glucose <-> D-glucose in the cytosol. aldose 1-epimerase (glucose), reversible (EC 5.1.3.3), encoded by ERR2221156.contigs.RAST.CDS.1702.
- ATP + D-glucose -> ADP + D-Glucose 6-phosphate + H+ in the cytosol. Hexokinase (D-Glucose:ATP) (EC 2.7.1.1, 2.7.1.2), encoded by ERR2221156.contigs.RAST.CDS.2638.
- D-Glycerate 2-phosphate <-> H2O + Phosphoenolpyruvate in the cytosol. Enolase (EC 4.2.1.11), encoded by ERR2221156.contigs.RAST.CDS.3361.
- ADP + H+ + Phosphoenolpyruvate -> ATP + Pyruvate in the cytosol. Pyruvate Kinase (EC 2.7.1.40), encoded by ERR2221156.contigs.RAST.CDS.3822 or ERR2221156.contigs.RAST.CDS.4225.
- L-lactate + NAD+ <-> H+ + NADH + Pyruvate in the cytosol. L-Lactate Dehydrogenase (EC 1.1.1.27), encoded by ERR2221156.contigs.RAST.CDS.506.
- ATP + H2O + Pyruvate -> AMP + 2 H+ + Phosphoenolpyruvate + phosphate in the cytosol. phosphoenolpyruvate synthase (EC 2.7.9.2), encoded by ERR2221156.contigs.RAST.CDS.3793.
- ATP + D-Fructose 1-phosphate -> ADP + D-Fructose 1,6-bisphosphate + H+ in the cytosol. fructose-1-phosphate kinase (EC 2.7.1.56), encoded by unknown gene and ERR2221156.contigs.RAST.CDS.2489.
- D-Glucose 1-phosphate + H2O -> D-glucose + phosphate in the cytosol. Glucose-1-phosphatase, irreversible, encoded by ERR2221156.contigs.RAST.CDS.202.
- ATP + D-Glucose 1-phosphate + H+ -> ADP alpha-D-glucoside(2-) + Diphosphate in the cytosol. glucose-1-phosphate adenylyltransferase (EC 2.7.7.27), encoded by unknown gene and ERR2221156.contigs.RAST.CDS.1813.
- ATP + beta D-glucose -> ADP + beta-D-glucose 6-phosphate + H+ in the cytosol. ATPD-glucose 6-phosphotransferase (EC 2.7.1.1), encoded by ERR2221156.contigs.RAST.CDS.2638.
- ATP + D-Tagatose 6-phosphate -> ADP + H+ + D-Tagatose 1,6-biphosphate in the cytosol. Phosphofructokinase (EC 2.7.1.11), encoded by (unknown gene and ERR2221156.contigs.RAST.CDS.2489) or ERR2221156.contigs.RAST.CDS.135.
- D-Glyceraldehyde + H2O + NAD+ <-> D-glycerate + 2 H+ + NADH in the cytosol. D-Glyceraldehyde:NAD+ Oxidoreductase Ec:1.2.1.3, encoded by ERR2221156.contigs.RAST.CDS.4442.

Genes: ERR2221156.contigs.RAST.CDS.24, ERR2221156.contigs.RAST.CDS.4414, ERR2221156.contigs.RAST.CDS.84, ERR2221156.contigs.RAST.CDS.19, ERR2221156.contigs.RAST.CDS.1321, ERR2221156.contigs.RAST.CDS.2774, ERR2221156.contigs.RAST.CDS.97, ERR2221156.contigs.RAST.CDS.3425, ERR2221156.contigs.RAST.CDS.1479, ERR2221156.contigs.RAST.CDS.2117, ERR2221156.contigs.RAST.CDS.686, ERR2221156.contigs.RAST.CDS.2003, ERR2221156.contigs.RAST.CDS.4745, ERR2221156.contigs.RAST.CDS.3526, ERR2221156.contigs.RAST.CDS.4442, ERR2221156.contigs.RAST.CDS.3361, ERR2221156.contigs.RAST.CDS.4436, ERR2221156.contigs.RAST.CDS.3985, ERR2221156.contigs.RAST.CDS.127, ERR2221156.contigs.RAST.CDS.1023, ERR2221156.contigs.RAST.CDS.2489, ERR2221156.contigs.RAST.CDS.202, ERR2221156.contigs.RAST.CDS.2236, ERR2221156.contigs.RAST.CDS.1421, ERR2221156.contigs.RAST.CDS.1702, ERR2221156.contigs.RAST.CDS.3719, ERR2221156.contigs.RAST.CDS.4298, ERR2221156.contigs.RAST.CDS.1813, ERR2221156.contigs.RAST.CDS.2638, ERR2221156.contigs.RAST.CDS.506, ERR2221156.contigs.RAST.CDS.2312, ERR2221156.contigs.RAST.CDS.2313, ERR2221156.contigs.RAST.CDS.3766, ERR2221156.contigs.RAST.CDS.135, ERR2221156.contigs.RAST.CDS.4437, ERR2221156.contigs.RAST.CDS.1704, ERR2221156.contigs.RAST.CDS.2206, ERR2221156.contigs.RAST.CDS.1542, ERR2221156.contigs.RAST.CDS.1543, ERR2221156.contigs.RAST.CDS.621, ERR2221156.contigs.RAST.CDS.3612, ERR2221156.contigs.RAST.CDS.3793, ERR2221156.contigs.RAST.CDS.3822, ERR2221156.contigs.RAST.CDS.4225, ERR2221156.contigs.RAST.CDS.2640, ERR2221156.contigs.RAST.CDS.131